N(7)-methylguanine-tRNA biosynthesis in Candidatus Nanopelagicus limnae

Class: tRNA modification. Proteins placed by automatic annotation (unreviewed entries).

Member: tRNA (guanine(46)-N(7))-methyltransferase (EC 2.1.1.33). Genes: trmB (B1s21122_04705, A0A249JYN6)
  guanosine(46) in tRNA + S-adenosyl-L-methionine = N(7)-methylguanosine(46) in tRNA + S-adenosyl-L-homocysteine [RHEA:42708]
